Pathway: Peptidoglycan biosynthesis - Thermobifida alba
KEGG pathway talx00550
Organism: Thermobifida alba (Prokaryotes > Bacteria > Actinomycetota > Thermobifida)
Genes are placed on KEGG's reference pathway by orthology. The organism may not use every step.
Only part of this genome's gene assignments is listed here.
Class: Metabolism > Glycan biosynthesis and metabolism

Peptidoglycan is a macromolecule made of long aminosugar strands cross-linked by short peptides. It forms the cell wall in bacteria surrounding the cytoplasmic membrane. The glycan strands are typically comprised of repeating N-acetylglucosamine (GlcNAc) and N-acetylmuramic acid (MurNAc) disaccharides. Each MurNAc is linked to a peptide of three to five amino acid residues. Disaccharide subunits are first assembled on the cytoplasmic side of the bacterial membrane on a polyisoprenoid anchor (lipid I and II). Polymerization of disaccharide subunits by transglycosylases and cross-linking of glycan strands by transpeptidases occur on the other side of the membrane. Bacterial cell wall biosynthesis inhibitors form a major class of antibiotics.

Reactions:
  UDP-N-acetyl-alpha-D-glucosamine => UDP-N-acetyl-3-(1-carboxyvinyl)-D-glucosamine. Phosphoenolpyruvate + UDP-N-acetyl-alpha-D-glucosamine <=> UDP-N-acetyl-3-(1-carboxyvinyl)-D-glucosamine + Orthophosphate (R00660, EC 2.5.1.7). Catalysed by UDP-N-acetylglucosamine 1-carboxyvinyltransferase: murA (FOF52_16125).
  MurAc(oyl-L-Ala-D-gamma-Glu-L-Lys-D-Ala-D-Ala)-diphospho-undecaprenol => Undecaprenyl-diphospho-N-acetylmuramoyl-(N-acetylglucosamine)-L-alanyl-gamma-D-glutamyl-L-lysyl-D-alanyl-D-alanine. MurAc(oyl-L-Ala-D-gamma-Glu-L-Lys-D-Ala-D-Ala)-diphospho-undecaprenol + UDP-N-acetyl-alpha-D-glucosamine <=> Undecaprenyl-diphospho-N-acetylmuramoyl-(N-acetylglucosamine)-L-alanyl-gamma-D-glutamyl-L-lysyl-D-alanyl-D-alanine + UDP (R05662, EC 2.4.1.227). Catalysed by UDP-N-acetylglucosamine--N-acetylmuramyl-(pentapeptide) pyrophosphoryl-undecaprenol N-acetylglucosamine transferase: murG (FOF52_02335).
  Undecaprenyl-diphospho-N-acetylmuramoyl-L-alanyl-D-glutamyl-meso-2,6-diaminopimeloyl-D-alanyl-D-alanine => Undecaprenyl-diphospho-N-acetylmuramoyl-(N-acetylglucosamine)-L-alanyl-D-glutamyl-meso-2,6-diaminopimeloyl-D-alanyl-D-alanine. Undecaprenyl-diphospho-N-acetylmuramoyl-L-alanyl-D-glutamyl-meso-2,6-diaminopimeloyl-D-alanyl-D-alanine + UDP-N-acetyl-alpha-D-glucosamine <=> Undecaprenyl-diphospho-N-acetylmuramoyl-(N-acetylglucosamine)-L-alanyl-D-glutamyl-meso-2,6-diaminopimeloyl-D-alanyl-D-alanine + UDP (R05032, EC 2.4.1.227). Catalysed by UDP-N-acetylglucosamine--N-acetylmuramyl-(pentapeptide) pyrophosphoryl-undecaprenol N-acetylglucosamine transferase: murG.

Other genes on the map:
  FOF52_02305: penicillin-binding protein 2 [K03587; EC 3.4.16.4]
  FOF52_19895: FtsW/RodA/SpoVE family cell cycle protein [K03588; EC 2.4.99.28]
  rodA (FOF52_10945): peptidoglycan glycosyltransferase [K05837; EC 2.4.99.28]
  dacB (FOF52_15720): serine-type D-Ala-D-Ala carboxypeptidase/endopeptidase (penicillin-binding protein 4) [K07259; EC 3.4.16.4, 3.4.21.-]
